L-lysine biosynthesis via DAP pathway in Caulobacter vibrioides NA1000

Class: Amino-acid biosynthesis. Proteins placed by automatic annotation (unreviewed entries).

Sub-pathway: (S)-tetrahydrodipicolinate from L-aspartate
Step 1 of 4: aspartate kinase (EC 2.7.2.4). Genes: CCNA_00886 (A0A0H3C6R1)
  L-aspartate + ATP = 4-phospho-L-aspartate + ADP [RHEA:23776]
Step 2 of 4: aspartate-semialdehyde dehydrogenase (EC 1.2.1.11). Genes: asd (CCNA_00253, A0A0H3C356), asd (CCNA_03599, A0A0H3CDS9)
  L-aspartate 4-semialdehyde + phosphate + NADP(+) = 4-phospho-L-aspartate + NADPH + H(+) [RHEA:24284]
Step 3 of 4: 4-hydroxy-tetrahydrodipicolinate synthase (EC 4.3.3.7). Genes: dapA (CCNA_01253, A0A0H3C8Z8)
  L-aspartate 4-semialdehyde + pyruvate = (2S,4S)-4-hydroxy-2,3,4,5-tetrahydrodipicolinate + H2O + H(+) [RHEA:34171]
Step 4 of 4: 4-hydroxy-tetrahydrodipicolinate reductase (EC 1.17.1.8). Genes: dapB (CCNA_03664, A0A0H3CC59)
  (S)-2,3,4,5-tetrahydrodipicolinate + NAD(+) + H2O = (2S,4S)-4-hydroxy-2,3,4,5-tetrahydrodipicolinate + NADH + H(+) [RHEA:35323]
  (S)-2,3,4,5-tetrahydrodipicolinate + NADP(+) + H2O = (2S,4S)-4-hydroxy-2,3,4,5-tetrahydrodipicolinate + NADPH + H(+) [RHEA:35331]

Sub-pathway: L-lysine from DL-2,6-diaminopimelate
Step 1 of 1: diaminopimelate decarboxylase (EC 4.1.1.20). Genes: lysA (CCNA_02296, A0A0H3C9G7)
  meso-2,6-diaminopimelate + H(+) = L-lysine + CO2 [RHEA:15101]

Sub-pathway: LL-2,6-diaminopimelate from (S)-tetrahydrodipicolinate (succinylase route)
Step 1 of 3: 2,3,4,5-tetrahydropyridine-2,6-dicarboxylate N-succinyltransferase (EC 2.3.1.117). Genes: dapD (CCNA_00283, A0A0H3C4Y5)
  (S)-2,3,4,5-tetrahydrodipicolinate + succinyl-CoA + H2O = (S)-2-succinylamino-6-oxoheptanedioate + CoA [RHEA:17325]
